# Pentose and glucuronate interconversions - Verticillium dahliae
KEGG pathway vda00040
Organism: Verticillium dahliae (Eukaryotes > Fungi > Ascomycetes > Sordariomycetes)
Projected from a reference pathway through KEGG orthologs, so not all of it need apply to this organism.
Class: Metabolism > Carbohydrate metabolism

## Reactions
  Pectin => Pectate. Pectin + n H2O <=> n Methanol + Pectate (R02362, EC 3.1.1.11). Catalysed by pectinesterase: VDAG_05799, VDAG_07881.
  Pectate => 4-(4-Deoxy-alpha-D-gluc-4-enuronosyl)-D-galacturonate. Pectate <=> 4-(4-Deoxy-alpha-D-gluc-4-enuronosyl)-D-galacturonate + Pectate (R02361, EC 4.2.2.2). Catalysed by pectate lyase: VDAG_00063, VDAG_03354, VDAG_03551, VDAG_06155.

## Other genes on the map
  VDAG_06523: pectate lyase
  VDAG_07267: pectate lyase

## Modules complete in this genome
  Galacturonate degradation, fungi, galacturonate => glycerol (M00630)
  Pectin degradation (M00081)
